Organism: Peptoniphilus asaccharolyticus DSM 20463. Proteins placed by automatic annotation (unreviewed entries).

Sub-pathway: D-glyceraldehyde 3-phosphate and glycerone phosphate from D-tagatose 6-phosphate
Step 1 of 2: tagatose-6-phosphate kinase (EC 2.7.1.144). Genes: rbsK (SAMN00017477_0577, A0A1W1UQX8)
  D-tagatofuranose 6-phosphate + ATP = D-tagatofuranose 1,6-bisphosphate + ADP + H(+) [RHEA:12420]

Pathway: D-tagatose 6-phosphate degradation (carbohydrate metabolism) in Peptoniphilus asaccharolyticus DSM 20463.
